A KEGG organism pathway
Organism: Caldicellulosiruptor changbaiensis (Prokaryotes > Bacteria > other Bacillota > Caldicellulosiruptor)
Projected from a reference pathway through KEGG orthologs, so not all of it need apply to this organism.

Reactions
L-Aspartate => 4-Phospho-L-aspartate. ATP + L-Aspartate <=> ADP + 4-Phospho-L-aspartate (R00480, EC 2.7.2.4). Catalysed by aspartate kinase: ELD05_09935.
Sulfate => Adenylyl sulfate. ATP + Sulfate <=> Diphosphate + Adenylyl sulfate (R00529, EC 2.7.7.4). Catalysed by sulfate adenylyltransferase subunit 1: ELD05_08140; sulfate adenylyltransferase subunit 2: ELD05_08145.
Pyruvate + L-Aspartate 4-semialdehyde => (2S,4S)-4-Hydroxy-2,3,4,5-tetrahydrodipicolinate. L-Aspartate 4-semialdehyde + Pyruvate <=> (2S,4S)-4-Hydroxy-2,3,4,5-tetrahydrodipicolinate + H2O (R10147, EC 4.3.3.7). Catalysed by 4-hydroxy-tetrahydrodipicolinate synthase: ELD05_08515.
(2S,4S)-4-Hydroxy-2,3,4,5-tetrahydrodipicolinate => 2,3,4,5-Tetrahydrodipicolinate. 2,3,4,5-Tetrahydrodipicolinate + NAD+ + H2O <=> (2S,4S)-4-Hydroxy-2,3,4,5-tetrahydrodipicolinate + NADH + H+ (R04198, EC 1.17.1.8). Catalysed by 4-hydroxy-tetrahydrodipicolinate reductase: ELD05_08520.
(2S,4S)-4-Hydroxy-2,3,4,5-tetrahydrodipicolinate => 2,3,4,5-Tetrahydrodipicolinate. 2,3,4,5-Tetrahydrodipicolinate + NADP+ + H2O <=> (2S,4S)-4-Hydroxy-2,3,4,5-tetrahydrodipicolinate + NADPH + H+ (R04199, EC 1.17.1.8). Catalysed by 4-hydroxy-tetrahydrodipicolinate reductase: ELD05_08520.
(S)-4-Hydroxymandelate => 4-Hydroxyphenylglyoxylate. (S)-4-Hydroxymandelate + Oxygen <=> 4-Hydroxyphenylglyoxylate + Hydrogen peroxide (R06633, EC 1.1.3.46). Catalysed by 4-hydroxymandelate oxidase: ELD05_12315.

Other genes on the map
ELD05_08510: aspartate-semialdehyde dehydrogenase [K00133; EC 1.2.1.11]

Name of this pathway: Monobactam biosynthesis - Caldicellulosiruptor changbaiensis
KEGG pathway ccha00261
Class: Metabolism > Biosynthesis of other secondary metabolites
